Fatty acid biosynthesis - Paenibacillus psychroresistens
KEGG pathway ppsc00061
Organism: Paenibacillus psychroresistens (Prokaryotes > Bacteria > Bacilli > Paenibacillus)
Genes are placed on KEGG's reference pathway by orthology. The organism may not use every step.
Class: Metabolism > Lipid metabolism

Fatty acid biosynthesis, elongation (module M00083, complete in this genome):
1) Acetyl-[acyl-carrier protein] + Malonyl-[acyl-carrier protein] => Acetoacetyl-[acp]. Acetyl-[acyl-carrier protein] + Malonyl-[acyl-carrier protein] <=> Acetoacetyl-[acp] + CO2 + Acyl-carrier protein (R04355, EC 2.3.1.179). Catalysed by 3-oxoacyl-[acyl-carrier-protein] synthase II: fabF (EHS13_15565), fabF (EHS13_30595).
2) Acetoacetyl-[acp] <=> (3R)-3-Hydroxybutanoyl-[acyl-carrier protein]. (3R)-3-Hydroxybutanoyl-[acyl-carrier protein] + NADP+ <=> Acetoacetyl-[acp] + NADPH + H+ (R04533, EC 1.1.1.100). Catalysed by 3-oxoacyl-[acyl-carrier protein] reductase: EHS13_03005, EHS13_04835, EHS13_04885, EHS13_05135, EHS13_06470, EHS13_08730, fabG (EHS13_15555), EHS13_16095, EHS13_21385, EHS13_27055, EHS13_32165, EHS13_35900.
3) (3R)-3-Hydroxybutanoyl-[acyl-carrier protein] <=> But-2-enoyl-[acyl-carrier protein]. (3R)-3-Hydroxybutanoyl-[acyl-carrier protein] <=> But-2-enoyl-[acyl-carrier protein] + H2O (R04428, EC 4.2.1.59). Catalysed by 3-hydroxyacyl-[acyl-carrier-protein] dehydratase: fabZ (EHS13_00435), EHS13_11445.
4) But-2-enoyl-[acyl-carrier protein] <=> Butyryl-[acp]. Butyryl-[acp] + NAD+ <=> But-2-enoyl-[acyl-carrier protein] + NADH + H+ (R04429, EC 1.3.1.9). Catalysed by enoyl-[acyl-carrier protein] reductase / trans-2-enoyl-CoA reductase (NAD+): EHS13_29180.
5) Butyryl-[acp] + Malonyl-[acyl-carrier protein] => 3-Oxohexanoyl-[acp]. Butyryl-[acp] + Malonyl-[acyl-carrier protein] <=> 3-Oxohexanoyl-[acp] + CO2 + Acyl-carrier protein (R04952, EC 2.3.1.179). Catalysed by 3-oxoacyl-[acyl-carrier-protein] synthase II: fabF.
6) 3-Oxohexanoyl-[acp] <=> (3R)-3-Hydroxyhexanoyl-[acyl-carrier protein]. (3R)-3-Hydroxyhexanoyl-[acyl-carrier protein] + NADP+ <=> 3-Oxohexanoyl-[acp] + NADPH + H+ (R04953, EC 1.1.1.100). Catalysed by 3-oxoacyl-[acyl-carrier protein] reductase: EHS13_03005, EHS13_04835, EHS13_04885, EHS13_05135, EHS13_06470, EHS13_08730, fabG, EHS13_16095, EHS13_21385, EHS13_27055, EHS13_32165, EHS13_35900.
7) (3R)-3-Hydroxyhexanoyl-[acyl-carrier protein] <=> trans-Hex-2-enoyl-[acp]. (3R)-3-Hydroxyhexanoyl-[acyl-carrier protein] <=> trans-Hex-2-enoyl-[acp] + H2O (R04954, EC 4.2.1.59). Catalysed by 3-hydroxyacyl-[acyl-carrier-protein] dehydratase: fabZ, EHS13_11445.
8) trans-Hex-2-enoyl-[acp] <=> Hexanoyl-[acp]. Hexanoyl-[acp] + NAD+ <=> trans-Hex-2-enoyl-[acp] + NADH + H+ (R04955, EC 1.3.1.9). Catalysed by enoyl-[acyl-carrier protein] reductase / trans-2-enoyl-CoA reductase (NAD+): EHS13_29180.
9) Hexanoyl-[acp] + Malonyl-[acyl-carrier protein] => 3-Oxooctanoyl-[acp]. Hexanoyl-[acp] + Malonyl-[acyl-carrier protein] <=> 3-Oxooctanoyl-[acp] + CO2 + Acyl-carrier protein (R04957, EC 2.3.1.179). Catalysed by 3-oxoacyl-[acyl-carrier-protein] synthase II: fabF.
10) 3-Oxooctanoyl-[acp] <=> (3R)-3-Hydroxyoctanoyl-[acyl-carrier protein]. (3R)-3-Hydroxyoctanoyl-[acyl-carrier protein] + NADP+ <=> 3-Oxooctanoyl-[acp] + NADPH + H+ (R04536, EC 1.1.1.100). Catalysed by 3-oxoacyl-[acyl-carrier protein] reductase: EHS13_03005, EHS13_04835, EHS13_04885, EHS13_05135, EHS13_06470, EHS13_08730, fabG, EHS13_16095, EHS13_21385, EHS13_27055, EHS13_32165, EHS13_35900.
11) (3R)-3-Hydroxyoctanoyl-[acyl-carrier protein] <=> trans-Oct-2-enoyl-[acp]. (3R)-3-Hydroxyoctanoyl-[acyl-carrier protein] <=> trans-Oct-2-enoyl-[acp] + H2O (R04537, EC 4.2.1.59). Catalysed by 3-hydroxyacyl-[acyl-carrier-protein] dehydratase: fabZ, EHS13_11445.
12) trans-Oct-2-enoyl-[acp] <=> Octanoyl-[acp]. Octanoyl-[acp] + NAD+ <=> trans-Oct-2-enoyl-[acp] + NADH + H+ (R04958, EC 1.3.1.9). Catalysed by enoyl-[acyl-carrier protein] reductase / trans-2-enoyl-CoA reductase (NAD+): EHS13_29180.
13) Octanoyl-[acp] + Malonyl-[acyl-carrier protein] => 3-Oxodecanoyl-[acp]. Octanoyl-[acp] + Malonyl-[acyl-carrier protein] <=> 3-Oxodecanoyl-[acp] + CO2 + Acyl-carrier protein (R04960, EC 2.3.1.179). Catalysed by 3-oxoacyl-[acyl-carrier-protein] synthase II: fabF.
14) 3-Oxodecanoyl-[acp] <=> (3R)-3-Hydroxydecanoyl-[acyl-carrier protein]. (3R)-3-Hydroxydecanoyl-[acyl-carrier protein] + NADP+ <=> 3-Oxodecanoyl-[acp] + NADPH (R04534, EC 1.1.1.100). Catalysed by 3-oxoacyl-[acyl-carrier protein] reductase: EHS13_03005, EHS13_04835, EHS13_04885, EHS13_05135, EHS13_06470, EHS13_08730, fabG, EHS13_16095, EHS13_21385, EHS13_27055, EHS13_32165, EHS13_35900.
15) (3R)-3-Hydroxydecanoyl-[acyl-carrier protein] <=> trans-Dec-2-enoyl-[acp]. (3R)-3-Hydroxydecanoyl-[acyl-carrier protein] <=> trans-Dec-2-enoyl-[acp] + H2O (R04535, EC 4.2.1.59). Catalysed by 3-hydroxyacyl-[acyl-carrier-protein] dehydratase: fabZ, EHS13_11445.
16) trans-Dec-2-enoyl-[acp] <=> Decanoyl-[acp]. Decanoyl-[acp] + NAD+ <=> trans-Dec-2-enoyl-[acp] + NADH + H+ (R04961, EC 1.3.1.9). Catalysed by enoyl-[acyl-carrier protein] reductase / trans-2-enoyl-CoA reductase (NAD+): EHS13_29180.
17) Decanoyl-[acp] + Malonyl-[acyl-carrier protein] => 3-Oxododecanoyl-[acp]. Decanoyl-[acp] + Malonyl-[acyl-carrier protein] <=> 3-Oxododecanoyl-[acp] + CO2 + Acyl-carrier protein (R04963, EC 2.3.1.179). Catalysed by 3-oxoacyl-[acyl-carrier-protein] synthase II: fabF.
18) 3-Oxododecanoyl-[acp] <=> (3R)-3-Hydroxydodecanoyl-[acyl-carrier protein]. (3R)-3-Hydroxydodecanoyl-[acyl-carrier protein] + NADP+ <=> 3-Oxododecanoyl-[acp] + NADPH + H+ (R04964, EC 1.1.1.100). Catalysed by 3-oxoacyl-[acyl-carrier protein] reductase: EHS13_03005, EHS13_04835, EHS13_04885, EHS13_05135, EHS13_06470, EHS13_08730, fabG, EHS13_16095, EHS13_21385, EHS13_27055, EHS13_32165, EHS13_35900.
19) (3R)-3-Hydroxydodecanoyl-[acyl-carrier protein] <=> trans-Dodec-2-enoyl-[acp]. (3R)-3-Hydroxydodecanoyl-[acyl-carrier protein] <=> trans-Dodec-2-enoyl-[acp] + H2O (R04965, EC 4.2.1.59). Catalysed by 3-hydroxyacyl-[acyl-carrier-protein] dehydratase: fabZ, EHS13_11445.
20) trans-Dodec-2-enoyl-[acp] <=> Dodecanoyl-[acyl-carrier protein]. Dodecanoyl-[acyl-carrier protein] + NAD+ <=> trans-Dodec-2-enoyl-[acp] + NADH + H+ (R04724, EC 1.3.1.9). Catalysed by enoyl-[acyl-carrier protein] reductase / trans-2-enoyl-CoA reductase (NAD+): EHS13_29180.
21) Dodecanoyl-[acyl-carrier protein] + Malonyl-[acyl-carrier protein] => 3-Oxotetradecanoyl-[acp]. Dodecanoyl-[acyl-carrier protein] + Malonyl-[acyl-carrier protein] <=> 3-Oxotetradecanoyl-[acp] + CO2 + Acyl-carrier protein (R04726, EC 2.3.1.179). Catalysed by 3-oxoacyl-[acyl-carrier-protein] synthase II: fabF.
22) 3-Oxotetradecanoyl-[acp] <=> (3R)-3-Hydroxytetradecanoyl-[acyl-carrier protein]. (3R)-3-Hydroxytetradecanoyl-[acyl-carrier protein] + NADP+ <=> 3-Oxotetradecanoyl-[acp] + NADPH + H+ (R04566, EC 1.1.1.100). Catalysed by 3-oxoacyl-[acyl-carrier protein] reductase: EHS13_03005, EHS13_04835, EHS13_04885, EHS13_05135, EHS13_06470, EHS13_08730, fabG, EHS13_16095, EHS13_21385, EHS13_27055, EHS13_32165, EHS13_35900.
23) (3R)-3-Hydroxytetradecanoyl-[acyl-carrier protein] <=> trans-Tetradec-2-enoyl-[acp]. (3R)-3-Hydroxytetradecanoyl-[acyl-carrier protein] <=> trans-Tetradec-2-enoyl-[acp] + H2O (R04568, EC 4.2.1.59). Catalysed by 3-hydroxyacyl-[acyl-carrier-protein] dehydratase: fabZ, EHS13_11445.
24) trans-Tetradec-2-enoyl-[acp] <=> Tetradecanoyl-[acp]. Tetradecanoyl-[acp] + NAD+ <=> trans-Tetradec-2-enoyl-[acp] + NADH + H+ (R04966, EC 1.3.1.9). Catalysed by enoyl-[acyl-carrier protein] reductase / trans-2-enoyl-CoA reductase (NAD+): EHS13_29180.
25) Tetradecanoyl-[acp] + Malonyl-[acyl-carrier protein] => 3-Oxohexadecanoyl-[acp]. Tetradecanoyl-[acp] + Malonyl-[acyl-carrier protein] <=> 3-Oxohexadecanoyl-[acp] + CO2 + Acyl-carrier protein (R04968, EC 2.3.1.179). Catalysed by 3-oxoacyl-[acyl-carrier-protein] synthase II: fabF.
26) 3-Oxohexadecanoyl-[acp] <=> (3R)-3-Hydroxypalmitoyl-[acyl-carrier protein]. (3R)-3-Hydroxypalmitoyl-[acyl-carrier protein] + NADP+ <=> 3-Oxohexadecanoyl-[acp] + NADPH + H+ (R04543, EC 1.1.1.100). Catalysed by 3-oxoacyl-[acyl-carrier protein] reductase: EHS13_03005, EHS13_04835, EHS13_04885, EHS13_05135, EHS13_06470, EHS13_08730, fabG, EHS13_16095, EHS13_21385, EHS13_27055, EHS13_32165, EHS13_35900.
27) (3R)-3-Hydroxypalmitoyl-[acyl-carrier protein] <=> trans-Hexadec-2-enoyl-[acp]. (3R)-3-Hydroxypalmitoyl-[acyl-carrier protein] <=> trans-Hexadec-2-enoyl-[acp] + H2O (R04544, EC 4.2.1.59). Catalysed by 3-hydroxyacyl-[acyl-carrier-protein] dehydratase: fabZ, EHS13_11445.
28) trans-Hexadec-2-enoyl-[acp] <=> Hexadecanoyl-[acp]. Hexadecanoyl-[acp] + NAD+ <=> trans-Hexadec-2-enoyl-[acp] + NADH + H+ (R04969, EC 1.3.1.9). Catalysed by enoyl-[acyl-carrier protein] reductase / trans-2-enoyl-CoA reductase (NAD+): EHS13_29180.

Fatty acid biosynthesis, initiation (module M00082, complete in this genome):
1) Acetyl-CoA <=> Malonyl-CoA. ATP + Acetyl-CoA + HCO3- <=> ADP + Orthophosphate + Malonyl-CoA (R00742, EC 6.4.1.2). Catalysed by acetyl-CoA carboxylase, biotin carboxylase subunit: accC (EHS13_20545); acetyl-CoA carboxylase carboxyl transferase subunit alpha: accA (EHS13_24390); acetyl-CoA carboxylase carboxyl transferase subunit beta: EHS13_24395; acetyl-CoA carboxylase biotin carboxyl carrier protein: accB (EHS13_20550).
2) Malonyl-CoA => Malonyl-[acyl-carrier protein]. Malonyl-CoA + Acyl-carrier protein <=> CoA + Malonyl-[acyl-carrier protein] (R01626, EC 2.3.1.39). Catalysed by [acyl-carrier-protein] S-malonyltransferase: fabD (EHS13_15170), fabD (EHS13_15550).
3) From the substrate of step 1: Acetyl-CoA => Acetyl-[acyl-carrier protein]. Reaction R01624. No gene is listed for this step.
4) Acetyl-[acyl-carrier protein] + Malonyl-[acyl-carrier protein] => Acetoacetyl-[acp]. Reaction R04355 (fabF), as in step 1 of module M00083.
Alternative to steps 3-4: Acetyl-CoA + Malonyl-[acyl-carrier protein] => Acetoacetyl-[acp]. Acetyl-CoA + Malonyl-[acyl-carrier protein] <=> Acetoacetyl-[acp] + CoA + CO2 (R10707, EC 2.3.1.180). Catalysed by 3-oxoacyl-[acyl-carrier-protein] synthase III: EHS13_15545, EHS13_16940, EHS13_25255, EHS13_28140, EHS13_28150, EHS13_34670.

Further reactions:
Acyl-[acyl-carrier protein] + Malonyl-[acyl-carrier protein] => 3-Oxoacyl-[acyl-carrier protein]. Acyl-[acyl-carrier protein] + Malonyl-[acyl-carrier protein] <=> 3-Oxoacyl-[acyl-carrier protein] + CO2 + Acyl-carrier protein (R02768, EC 2.3.1.179). Catalysed by 3-oxoacyl-[acyl-carrier-protein] synthase II: fabF.
3-Oxoacyl-[acyl-carrier protein] <=> (3R)-3-Hydroxyacyl-[acyl-carrier protein]. (3R)-3-Hydroxyacyl-[acyl-carrier protein] + NADP+ <=> 3-Oxoacyl-[acyl-carrier protein] + NADPH + H+ (R02767, EC 1.1.1.100). Catalysed by 3-oxoacyl-[acyl-carrier protein] reductase: EHS13_03005, EHS13_04835, EHS13_04885, EHS13_05135, EHS13_06470, EHS13_08730, fabG, EHS13_16095, EHS13_21385, EHS13_27055, EHS13_32165, EHS13_35900.
(3R)-3-Hydroxyacyl-[acyl-carrier protein] <=> trans-2,3-Dehydroacyl-[acyl-carrier protein]. (3R)-3-Hydroxyacyl-[acyl-carrier protein] <=> trans-2,3-Dehydroacyl-[acyl-carrier protein] + H2O (R10208, EC 4.2.1.59). Catalysed by 3-hydroxyacyl-[acyl-carrier-protein] dehydratase: fabZ, EHS13_11445.
trans-2,3-Dehydroacyl-[acyl-carrier protein] <=> Acyl-[acyl-carrier protein]. Acyl-[acyl-carrier protein] + NAD+ <=> trans-2,3-Dehydroacyl-[acyl-carrier protein] + NADH + H+ (R01403, EC 1.3.1.9). Catalysed by enoyl-[acyl-carrier protein] reductase / trans-2-enoyl-CoA reductase (NAD+): EHS13_29180.
Hexadecanoyl-[acp] + Malonyl-[acyl-carrier protein] => 3-Oxostearoyl-[acp]. Hexadecanoyl-[acp] + Malonyl-[acyl-carrier protein] <=> 3-Oxostearoyl-[acp] + Acyl-carrier protein + CO2 (R07762, EC 2.3.1.179). Catalysed by 3-oxoacyl-[acyl-carrier-protein] synthase II: fabF.
3-Oxostearoyl-[acp] <=> (3R)-3-Hydroxyoctadecanoyl-[acyl-carrier protein]. 3-Oxostearoyl-[acp] + NADPH + H+ <=> (3R)-3-Hydroxyoctadecanoyl-[acyl-carrier protein] + NADP+ (R07763, EC 1.1.1.100). Catalysed by 3-oxoacyl-[acyl-carrier protein] reductase: EHS13_03005, EHS13_04835, EHS13_04885, EHS13_05135, EHS13_06470, EHS13_08730, fabG, EHS13_16095, EHS13_21385, EHS13_27055, EHS13_32165, EHS13_35900.
(3R)-3-Hydroxyoctadecanoyl-[acyl-carrier protein] <=> (2E)-Octadecenoyl-[acp]. (3R)-3-Hydroxyoctadecanoyl-[acyl-carrier protein] <=> (2E)-Octadecenoyl-[acp] + H2O (R07764, EC 2.3.1.-, 4.2.1.-). Catalysed by 3-hydroxyacyl-[acyl-carrier-protein] dehydratase: fabZ, EHS13_11445.
Octadecanoyl-[acyl-carrier protein] => Oleoyl-[acyl-carrier protein]. Octadecanoyl-[acyl-carrier protein] + 2 Reduced ferredoxin + Oxygen + 2 H+ <=> Oleoyl-[acyl-carrier protein] + 2 Oxidized ferredoxin + 2 H2O (R03370, EC 1.14.19.2). Catalysed by acyl-[acyl-carrier protein] desaturase: EHS13_28550.
Hexadecanoyl-[acp] => Hexadecenoyl-[acyl-carrier protein]. Hexadecanoyl-[acp] + 2 Reduced ferredoxin + Oxygen + 2 H+ <=> Hexadecenoyl-[acyl-carrier protein] + 2 Oxidized ferredoxin + 2 H2O (R08161, EC 1.14.19.2). Catalysed by acyl-[acyl-carrier protein] desaturase: EHS13_28550.

Compounds on the reference map, across all species:
Acetyl-CoA; Malonyl-CoA; Palmitoyl-CoA; Acyl-[acyl-carrier protein]; Acyl-carrier protein; Hexadecanoic acid; Malonate; Long-chain fatty acid; 3-Oxoacyl-[acyl-carrier protein]; trans-2,3-Dehydroacyl-[acyl-carrier protein]; (9Z)-Octadecenoic acid; Oleoyl-[acyl-carrier protein]; Malonyl-[acyl-carrier protein]; (3R)-3-Hydroxyacyl-[acyl-carrier protein]; Octadecanoic acid; Decanoic acid; Dodecanoic acid; Long-chain acyl-CoA; Acetyl-[acyl-carrier protein]; Octadecanoyl-[acyl-carrier protein]; cis-Dec-3-enoyl-[acp]; But-2-enoyl-[acyl-carrier protein]; (3R)-3-Hydroxybutanoyl-[acyl-carrier protein]; (3R)-3-Hydroxydecanoyl-[acyl-carrier protein]; (3R)-3-Hydroxyoctanoyl-[acyl-carrier protein]; (3R)-3-Hydroxypalmitoyl-[acyl-carrier protein]; (3R)-3-Hydroxytetradecanoyl-[acyl-carrier protein]; Dodecanoyl-[acyl-carrier protein]; Acetoacetyl-[acp]; Butyryl-[acp]; 3-Oxohexanoyl-[acp]; (3R)-3-Hydroxyhexanoyl-[acyl-carrier protein]; trans-Hex-2-enoyl-[acp]; Hexanoyl-[acp]; 3-Oxooctanoyl-[acp]; trans-Oct-2-enoyl-[acp]; Octanoyl-[acp]; 3-Oxodecanoyl-[acp]; trans-Dec-2-enoyl-[acp]; Decanoyl-[acp]; 3-Oxododecanoyl-[acp]; (3R)-3-Hydroxydodecanoyl-[acyl-carrier protein]; trans-Dodec-2-enoyl-[acp]; 3-Oxotetradecanoyl-[acp]; trans-Tetradec-2-enoyl-[acp]; Tetradecanoyl-[acp]; 3-Oxohexadecanoyl-[acp]; trans-Hexadec-2-enoyl-[acp]; Hexadecanoyl-[acp]; Octanoic acid; Tetradecanoic acid; (9Z)-Hexadecenoic acid; 3-Oxostearoyl-[acp]; (3R)-3-Hydroxyoctadecanoyl-[acyl-carrier protein]; (2E)-Octadecenoyl-[acp]; Hexadecenoyl-[acyl-carrier protein]; Long-chain acyl-[acyl-carrier protein]; n-7 Unsaturated acyl-[acyl-carrier protein]

Modules complete in this genome:
Fatty acid biosynthesis, initiation (M00082)
Fatty acid biosynthesis, elongation (M00083)

Related pathways:
Citrate cycle (TCA cycle); Fatty acid degradation; Mycolic acid biosynthesis; beta-Alanine metabolism; Glycerolipid metabolism; Glycerophospholipid metabolism; Pyruvate metabolism; Lipoic acid metabolism
